Glutamate metabolism in Oceaniovalibus guishaninsula JLT2003
Subsystem of EMBL GEMs Oceaniovalibus guishaninsula JLT2003, a genome-scale metabolic model of Oceaniovalibus guishaninsula JLT2003. It holds 4 reactions and 5 genes.
The model file names no subsystems; reactions are grouped by the subsystem or pathway that their identifiers have in BiGG, VMH, KEGG or MetaCyc, so a group may be only a fragment of its pathway.

- ATP + L-Glutamate + Ammonium => ADP + L-Glutamine + H+ + Phosphate in the cytosol. Glutamine synthetase (EC 6.3.1.2), encoded by WP_007427456.1.
- 2-Oxoglutarate + L-Glutamine + H+ + NADPH => 2 L-Glutamate + NADP+ in the cytosol. Glutamate synthase (NADPH) (EC 1.4.1.13), encoded by WP_007426560.1 and WP_007426561.1.
- L-Glutamate + H2O + NAD+ => 2-Oxoglutarate + H+ + NADH + Ammonium in the cytosol. Glutamate dehydrogenase  NAD (EC 1.4.1.4), encoded by WP_040610169.1.
- L-Glutamate + H2O + NADP+ <=> 2-Oxoglutarate + H+ + NADPH + Ammonium in the cytosol. Glutamate dehydrogenase (NADP) (EC 1.4.1.4), encoded by WP_007425830.1.

Genes: WP_007427456.1, WP_040610169.1, WP_007425830.1, WP_007426560.1, WP_007426561.1